Protein sumoylation in Wuchereria bancrofti

Class: Protein modification. Proteins placed by automatic annotation (unreviewed entries).

Other members. Genes: WBA_LOCUS5077 (A0A3P7DP34), WBA_LOCUS3668 (A0A3P7FIE0)
